Tetrahydrofolate interconversion in Aeriscardovia aeriphila

Class: One-carbon metabolism. Proteins placed by automatic annotation (unreviewed entries).

Member: glycine hydroxymethyltransferase (EC 2.1.2.1). Genes: glyA (AEAE_0282, A0A261F9N6)
  (6R)-5,10-methylene-5,6,7,8-tetrahydrofolate + glycine + H2O = (6S)-5,6,7,8-tetrahydrofolate + L-serine [RHEA:15481]
Member: methenyltetrahydrofolate cyclohydrolase (EC 3.5.4.9); methylenetetrahydrofolate dehydrogenase (NADP(+)) (EC 1.5.1.5). Genes: folD (AEAE_0407, A0A261F9T2)
  (6R)-5,10-methenyltetrahydrofolate + H2O = (6R)-10-formyltetrahydrofolate + H(+) [RHEA:23700]
  (6R)-5,10-methylene-5,6,7,8-tetrahydrofolate + NADP(+) = (6R)-5,10-methenyltetrahydrofolate + NADPH [RHEA:22812]
